# Cytoskeleton organisation > microtubular network > microtubule dynamics > microtubule-stabilizing factor (WDL)

Organism: Triticum dicoccoides
Source: MapMan bin assignment (PLAZA 5.0)

Genes assigned to this bin (9):
TRIDC5BG068310, LOC119274289, LOC119342099, LOC119322507, LOC119266623, LOC119285793, TRIDC5AG063710, LOC119327348, LOC119316630

Identifier: 20.1.5.2
Parent bin: Cytoskeleton organisation > microtubular network > microtubule dynamics
